Carbohydrate-active enzymes of one genome, by CAZy family (locus or protein name [GenBank protein]).
Glycoside Hydrolases (GH) in 1 proteins; GlycosylTransferases (GT) in 8 proteins; Carbohydrate Esterases (CE) in 2 proteins; Carbohydrate-Binding Modules (CBM) in 1 proteins

GH23 (1): M9397_00690 [URJ23428.1]
GT9 (2): M9397_02820 (WaaC) [URJ23248.1]; M9397_02825 (WaaF) [URJ23249.1]
GT19 (1): M9397_01240 (LpxB) [URJ23525.1]
GT28 (1): M9397_01965 (MurG) [URJ23101.1]
GT30 (1): M9397_02815 (WaaA) [URJ23247.1]
GT51 (1): M9397_01900 (MrcB) [URJ23600.1]
GT119 (2): M9397_01970 (FtsW) [URJ23102.1]; M9397_01115 (RodA) [URJ23502.1]
CE9 (1): M9397_01045 (NagA) [URJ23491.1]
CE11 (1): M9397_01940 (LpxC) [URJ23096.1]
CBM50 (1): M9397_01830 [URJ23076.1]

The entry described above is Blochmannia endosymbiont of Camponotus sp. C-003.